Phosphatidylinositol signaling system in Brettanomyces bruxellensis (part 2 of 2)
Subsystem of Dekkera_bruxellensis (Yeast-Species-GEMs, models), a genome-scale metabolic model of Brettanomyces bruxellensis. It holds 192 reactions and 17 genes.

- H2O + 1-phosphatidyl-1D-myo-inositol 4-phosphate (1-18:0, 2-18:1) → phosphate + 1-phosphatidyl-1D-myo-inositol (1-18:0, 2-18:1) in the Golgi membrane. PI 4-P phosphatase (1-18:0, 2-18:1), Golgi membrane (EC 3.1.3.-), encoded by A0A3F2Y2Q0_DEKBR.
- H2O + 1-phosphatidyl-1D-myo-inositol 3-phosphate (1-18:1, 2-18:1) → phosphate + 1-phosphatidyl-1D-myo-inositol (1-18:1, 2-18:1) in the Golgi membrane. PI 3-P phosphatase (1-18:1, 2-18:1), Golgi membrane (EC 3.1.3.-), encoded by A0A3F2Y2Q0_DEKBR.
- ATP + 1-phosphatidyl-1D-myo-inositol (1-18:1, 2-18:1) → H+ + ADP + 1-phosphatidyl-1D-myo-inositol 4-phosphate (1-18:1, 2-18:1) in the Golgi membrane. phosphatidylinositol 4-kinase (1-18:1, 2-18:1), Golgi membrane (EC 2.7.1.67), encoded by A0A3F2XX99_DEKBR and A0A3F2Y894_DEKBR.
- H2O + 1-phosphatidyl-1D-myo-inositol 4-phosphate (1-18:1, 2-18:1) → phosphate + 1-phosphatidyl-1D-myo-inositol (1-18:1, 2-18:1) in the Golgi membrane. PI 4-P phosphatase (1-18:1, 2-18:1), Golgi membrane (EC 3.1.3.-), encoded by A0A3F2Y2Q0_DEKBR.
- H2O + 1-phosphatidyl-1D-myo-inositol 4-phosphate (1-16:0, 2-16:1) → phosphate + 1-phosphatidyl-1D-myo-inositol (1-16:0, 2-16:1) in the endoplasmic reticulum membrane. PI 4-P phosphatase (1-16:0, 2-16:1), ER membrane (EC 3.1.3.-), encoded by A0A3F2Y2Q0_DEKBR.
- H2O + 1-phosphatidyl-1D-myo-inositol 4-phosphate (1-16:1, 2-16:1) → phosphate + 1-phosphatidyl-1D-myo-inositol (1-16:1, 2-16:1) in the endoplasmic reticulum membrane. PI 4-P phosphatase (1-16:1, 2-16:1), ER membrane (EC 3.1.3.-), encoded by A0A3F2Y2Q0_DEKBR.
- H2O + 1-phosphatidyl-1D-myo-inositol 4-phosphate (1-18:0, 2-16:1) → phosphate + 1-phosphatidyl-1D-myo-inositol (1-18:0, 2-16:1) in the endoplasmic reticulum membrane. PI 4-P phosphatase (1-18:0, 2-16:1), ER membrane (EC 3.1.3.-), encoded by A0A3F2Y2Q0_DEKBR.
- H2O + 1-phosphatidyl-1D-myo-inositol 4-phosphate (1-18:1, 2-16:1) → phosphate + 1-phosphatidyl-1D-myo-inositol (1-18:1, 2-16:1) in the endoplasmic reticulum membrane. PI 4-P phosphatase (1-18:1, 2-16:1), ER membrane (EC 3.1.3.-), encoded by A0A3F2Y2Q0_DEKBR.
- H2O + 1-phosphatidyl-1D-myo-inositol 4-phosphate (1-16:0, 2-18:1) → phosphate + 1-phosphatidyl-1D-myo-inositol (1-16:0, 2-18:1) in the endoplasmic reticulum membrane. PI 4-P phosphatase (1-16:0, 2-18:1), ER membrane (EC 3.1.3.-), encoded by A0A3F2Y2Q0_DEKBR.
- H2O + 1-phosphatidyl-1D-myo-inositol 4-phosphate (1-16:1, 2-18:1) → phosphate + 1-phosphatidyl-1D-myo-inositol (1-16:1, 2-18:1) in the endoplasmic reticulum membrane. PI 4-P phosphatase (1-16:1, 2-18:1), ER membrane (EC 3.1.3.-), encoded by A0A3F2Y2Q0_DEKBR.
- H2O + 1-phosphatidyl-1D-myo-inositol 4-phosphate (1-18:0, 2-18:1) → phosphate + 1-phosphatidyl-1D-myo-inositol (1-18:0, 2-18:1) in the endoplasmic reticulum membrane. PI 4-P phosphatase (1-18:0, 2-18:1), ER membrane (EC 3.1.3.-), encoded by A0A3F2Y2Q0_DEKBR.
- H2O + 1-phosphatidyl-1D-myo-inositol 4-phosphate (1-18:1, 2-18:1) → phosphate + 1-phosphatidyl-1D-myo-inositol (1-18:1, 2-18:1) in the endoplasmic reticulum membrane. PI 4-P phosphatase (1-18:1, 2-18:1), ER membrane (EC 3.1.3.-), encoded by A0A3F2Y2Q0_DEKBR.
- H2O + 1-phosphatidyl-1D-myo-inositol 3,5-bisphosphate (1-16:0, 2-16:1) → 1-phosphatidyl-1D-myo-inositol 3-phosphate (1-16:0, 2-16:1) + phosphate in the cell envelope. PI 3,5-P2 phosphatase (1-16:0, 2-16:1), cell envelope (EC 3.1.3.-, 3.1.3.36), encoded by A0A3F2Y4D3_DEKBR or A0A3F2XY60_DEKBR.
- H2O + 1-phosphatidyl-1D-myo-inositol 3-phosphate (1-16:0, 2-16:1) → 1-phosphatidyl-1D-myo-inositol (1-16:0, 2-16:1) + phosphate in the cell envelope. PI 3-P phosphatase (1-16:0, 2-16:1), cell envelope (EC 3.1.3.-, 3.1.3.36), encoded by A0A3F2Y4D3_DEKBR or A0A3F2XY60_DEKBR.
- ATP + 1-phosphatidyl-1D-myo-inositol (1-16:0, 2-16:1) → H+ + ADP + 1-phosphatidyl-1D-myo-inositol 4-phosphate (1-16:0, 2-16:1) in the cell envelope. phosphatidylinositol 4-kinase (1-16:0, 2-16:1), cell envelope (EC 2.7.1.67), encoded by A0A3F2Y260_DEKBR or A0A3F2Y1H5_DEKBR.
- ATP + 1-phosphatidyl-1D-myo-inositol 4-phosphate (1-16:0, 2-16:1) → H+ + ADP + 1-phosphatidyl-1D-myo-inositol 4,5-bisphosphate (1-16:0, 2-16:1) in the cell envelope. PI 4-P 5-kinase (1-16:0, 2-16:1), cell envelope (EC 2.7.1.68), encoded by A0A3F2Y4J0_DEKBR.
- 1-phosphatidyl-1D-myo-inositol 4,5-bisphosphate (1-16:0, 2-16:1) + H2O → 1-phosphatidyl-1D-myo-inositol 4-phosphate (1-16:0, 2-16:1) + phosphate in the cell envelope. PI 4,5-P2 phosphatase (1-16:0, 2-16:1), cell envelope (EC 3.1.3.-, 3.1.3.36), encoded by A0A3F2Y4D3_DEKBR or A0A3F2XY60_DEKBR.
- 1-phosphatidyl-1D-myo-inositol 4-phosphate (1-16:0, 2-16:1) + H2O → 1-phosphatidyl-1D-myo-inositol (1-16:0, 2-16:1) + phosphate in the cell envelope. PI 4-P phosphatase (1-16:0, 2-16:1), cell envelope (EC 3.1.3.-, 3.1.3.36), encoded by A0A3F2Y4D3_DEKBR or A0A3F2XY60_DEKBR.
- H2O + 1-phosphatidyl-1D-myo-inositol 3,5-bisphosphate (1-16:1, 2-16:1) → phosphate + 1-phosphatidyl-1D-myo-inositol 3-phosphate (1-16:1, 2-16:1) in the cell envelope. PI 3,5-P2 phosphatase (1-16:1, 2-16:1), cell envelope (EC 3.1.3.-, 3.1.3.36), encoded by A0A3F2Y4D3_DEKBR or A0A3F2XY60_DEKBR.
- H2O + 1-phosphatidyl-1D-myo-inositol 3-phosphate (1-16:1, 2-16:1) → 1-phosphatidyl-1D-myo-inositol (1-16:1, 2-16:1) + phosphate in the cell envelope. PI 3-P phosphatase (1-16:1, 2-16:1), cell envelope (EC 3.1.3.-, 3.1.3.36), encoded by A0A3F2Y4D3_DEKBR or A0A3F2XY60_DEKBR.
- ATP + 1-phosphatidyl-1D-myo-inositol (1-16:1, 2-16:1) → H+ + ADP + 1-phosphatidyl-1D-myo-inositol 4-phosphate (1-16:1, 2-16:1) in the cell envelope. phosphatidylinositol 4-kinase (1-16:1, 2-16:1), cell envelope (EC 2.7.1.67), encoded by A0A3F2Y260_DEKBR or A0A3F2Y1H5_DEKBR.
- ATP + 1-phosphatidyl-1D-myo-inositol 4-phosphate (1-16:1, 2-16:1) → H+ + ADP + 1-phosphatidyl-1D-myo-inositol 4,5-bisphosphate (1-16:1, 2-16:1) in the cell envelope. PI 4-P 5-kinase (1-16:1, 2-16:1), cell envelope (EC 2.7.1.68), encoded by A0A3F2Y4J0_DEKBR.
- 1-phosphatidyl-1D-myo-inositol 4,5-bisphosphate (1-16:1, 2-16:1) + H2O → 1-phosphatidyl-1D-myo-inositol 4-phosphate (1-16:1, 2-16:1) + phosphate in the cell envelope. PI 4,5-P2 phosphatase (1-16:1, 2-16:1), cell envelope (EC 3.1.3.-, 3.1.3.36), encoded by A0A3F2Y4D3_DEKBR or A0A3F2XY60_DEKBR.
- 1-phosphatidyl-1D-myo-inositol 4-phosphate (1-16:1, 2-16:1) + H2O → 1-phosphatidyl-1D-myo-inositol (1-16:1, 2-16:1) + phosphate in the cell envelope. PI 4-P phosphatase (1-16:1, 2-16:1), cell envelope (EC 3.1.3.-, 3.1.3.36), encoded by A0A3F2Y4D3_DEKBR or A0A3F2XY60_DEKBR.
- H2O + 1-phosphatidyl-1D-myo-inositol 3,5-bisphosphate (1-18:0, 2-16:1) → phosphate + 1-phosphatidyl-1D-myo-inositol 3-phosphate (1-18:0, 2-16:1) in the cell envelope. PI 3,5-P2 phosphatase (1-18:0, 2-16:1), cell envelope (EC 3.1.3.-, 3.1.3.36), encoded by A0A3F2Y4D3_DEKBR or A0A3F2XY60_DEKBR.
- H2O + 1-phosphatidyl-1D-myo-inositol 3-phosphate (1-18:0, 2-16:1) → 1-phosphatidyl-1D-myo-inositol (1-18:0, 2-16:1) + phosphate in the cell envelope. PI 3-P phosphatase (1-18:0, 2-16:1), cell envelope (EC 3.1.3.-, 3.1.3.36), encoded by A0A3F2Y4D3_DEKBR or A0A3F2XY60_DEKBR.
- ATP + 1-phosphatidyl-1D-myo-inositol (1-18:0, 2-16:1) → H+ + ADP + 1-phosphatidyl-1D-myo-inositol 4-phosphate (1-18:0, 2-16:1) in the cell envelope. phosphatidylinositol 4-kinase (1-18:0, 2-16:1), cell envelope (EC 2.7.1.67), encoded by A0A3F2Y260_DEKBR or A0A3F2Y1H5_DEKBR.
- ATP + 1-phosphatidyl-1D-myo-inositol 4-phosphate (1-18:0, 2-16:1) → H+ + ADP + 1-phosphatidyl-1D-myo-inositol 4,5-bisphosphate (1-18:0, 2-16:1) in the cell envelope. PI 4-P 5-kinase (1-18:0, 2-16:1), cell envelope (EC 2.7.1.68), encoded by A0A3F2Y4J0_DEKBR.
- 1-phosphatidyl-1D-myo-inositol 4,5-bisphosphate (1-18:0, 2-16:1) + H2O → 1-phosphatidyl-1D-myo-inositol 4-phosphate (1-18:0, 2-16:1) + phosphate in the cell envelope. PI 4,5-P2 phosphatase (1-18:0, 2-16:1), cell envelope (EC 3.1.3.-, 3.1.3.36), encoded by A0A3F2Y4D3_DEKBR or A0A3F2XY60_DEKBR.
- 1-phosphatidyl-1D-myo-inositol 4-phosphate (1-18:0, 2-16:1) + H2O → 1-phosphatidyl-1D-myo-inositol (1-18:0, 2-16:1) + phosphate in the cell envelope. PI 4-P phosphatase (1-18:0, 2-16:1), cell envelope (EC 3.1.3.-, 3.1.3.36), encoded by A0A3F2Y4D3_DEKBR or A0A3F2XY60_DEKBR.
- H2O + 1-phosphatidyl-1D-myo-inositol 3,5-bisphosphate (1-18:1, 2-16:1) → phosphate + 1-phosphatidyl-1D-myo-inositol 3-phosphate (1-18:1, 2-16:1) in the cell envelope. PI 3,5-P2 phosphatase (1-18:1, 2-16:1), cell envelope (EC 3.1.3.-, 3.1.3.36), encoded by A0A3F2Y4D3_DEKBR or A0A3F2XY60_DEKBR.
- H2O + 1-phosphatidyl-1D-myo-inositol 3-phosphate (1-18:1, 2-16:1) → 1-phosphatidyl-1D-myo-inositol (1-18:1, 2-16:1) + phosphate in the cell envelope. PI 3-P phosphatase (1-18:1, 2-16:1), cell envelope (EC 3.1.3.-, 3.1.3.36), encoded by A0A3F2Y4D3_DEKBR or A0A3F2XY60_DEKBR.
- ATP + 1-phosphatidyl-1D-myo-inositol (1-18:1, 2-16:1) → H+ + ADP + 1-phosphatidyl-1D-myo-inositol 4-phosphate (1-18:1, 2-16:1) in the cell envelope. phosphatidylinositol 4-kinase (1-18:1, 2-16:1), cell envelope (EC 2.7.1.67), encoded by A0A3F2Y260_DEKBR or A0A3F2Y1H5_DEKBR.
- ATP + 1-phosphatidyl-1D-myo-inositol 4-phosphate (1-18:1, 2-16:1) → H+ + ADP + 1-phosphatidyl-1D-myo-inositol 4,5-bisphosphate (1-18:1, 2-16:1) in the cell envelope. PI 4-P 5-kinase (1-18:1, 2-16:1), cell envelope (EC 2.7.1.68), encoded by A0A3F2Y4J0_DEKBR.
- 1-phosphatidyl-1D-myo-inositol 4,5-bisphosphate (1-18:1, 2-16:1) + H2O → 1-phosphatidyl-1D-myo-inositol 4-phosphate (1-18:1, 2-16:1) + phosphate in the cell envelope. PI 4,5-P2 phosphatase (1-18:1, 2-16:1), cell envelope (EC 3.1.3.-, 3.1.3.36), encoded by A0A3F2Y4D3_DEKBR or A0A3F2XY60_DEKBR.
- 1-phosphatidyl-1D-myo-inositol 4-phosphate (1-18:1, 2-16:1) + H2O → 1-phosphatidyl-1D-myo-inositol (1-18:1, 2-16:1) + phosphate in the cell envelope. PI 4-P phosphatase (1-18:1, 2-16:1), cell envelope (EC 3.1.3.-, 3.1.3.36), encoded by A0A3F2Y4D3_DEKBR or A0A3F2XY60_DEKBR.
- H2O + 1-phosphatidyl-1D-myo-inositol 3,5-bisphosphate (1-16:0, 2-18:1) → phosphate + 1-phosphatidyl-1D-myo-inositol 3-phosphate (1-16:0, 2-18:1) in the cell envelope. PI 3,5-P2 phosphatase (1-16:0, 2-18:1), cell envelope (EC 3.1.3.-, 3.1.3.36), encoded by A0A3F2Y4D3_DEKBR or A0A3F2XY60_DEKBR.
- H2O + 1-phosphatidyl-1D-myo-inositol 3-phosphate (1-16:0, 2-18:1) → 1-phosphatidyl-1D-myo-inositol (1-16:0, 2-18:1) + phosphate in the cell envelope. PI 3-P phosphatase (1-16:0, 2-18:1), cell envelope (EC 3.1.3.-, 3.1.3.36), encoded by A0A3F2Y4D3_DEKBR or A0A3F2XY60_DEKBR.
- ATP + 1-phosphatidyl-1D-myo-inositol (1-16:0, 2-18:1) → H+ + ADP + 1-phosphatidyl-1D-myo-inositol 4-phosphate (1-16:0, 2-18:1) in the cell envelope. phosphatidylinositol 4-kinase (1-16:0, 2-18:1), cell envelope (EC 2.7.1.67), encoded by A0A3F2Y260_DEKBR or A0A3F2Y1H5_DEKBR.
- ATP + 1-phosphatidyl-1D-myo-inositol 4-phosphate (1-16:0, 2-18:1) → H+ + ADP + 1-phosphatidyl-1D-myo-inositol 4,5-bisphosphate (1-16:0, 2-18:1) in the cell envelope. PI 4-P 5-kinase (1-16:0, 2-18:1), cell envelope (EC 2.7.1.68), encoded by A0A3F2Y4J0_DEKBR.
- 1-phosphatidyl-1D-myo-inositol 4,5-bisphosphate (1-16:0, 2-18:1) + H2O → 1-phosphatidyl-1D-myo-inositol 4-phosphate (1-16:0, 2-18:1) + phosphate in the cell envelope. PI 4,5-P2 phosphatase (1-16:0, 2-18:1), cell envelope (EC 3.1.3.-, 3.1.3.36), encoded by A0A3F2Y4D3_DEKBR or A0A3F2XY60_DEKBR.
- 1-phosphatidyl-1D-myo-inositol 4-phosphate (1-16:0, 2-18:1) + H2O → 1-phosphatidyl-1D-myo-inositol (1-16:0, 2-18:1) + phosphate in the cell envelope. PI 4-P phosphatase (1-16:0, 2-18:1), cell envelope (EC 3.1.3.-, 3.1.3.36), encoded by A0A3F2Y4D3_DEKBR or A0A3F2XY60_DEKBR.
- H2O + 1-phosphatidyl-1D-myo-inositol 3,5-bisphosphate (1-16:1, 2-18:1) → phosphate + 1-phosphatidyl-1D-myo-inositol 3-phosphate (1-16:1, 2-18:1) in the cell envelope. PI 3,5-P2 phosphatase (1-16:1, 2-18:1), cell envelope (EC 3.1.3.-, 3.1.3.36), encoded by A0A3F2Y4D3_DEKBR or A0A3F2XY60_DEKBR.
- H2O + 1-phosphatidyl-1D-myo-inositol 3-phosphate (1-16:1, 2-18:1) → 1-phosphatidyl-1D-myo-inositol (1-16:1, 2-18:1) + phosphate in the cell envelope. PI 3-P phosphatase (1-16:1, 2-18:1), cell envelope (EC 3.1.3.-, 3.1.3.36), encoded by A0A3F2Y4D3_DEKBR or A0A3F2XY60_DEKBR.
- ATP + 1-phosphatidyl-1D-myo-inositol (1-16:1, 2-18:1) → H+ + ADP + 1-phosphatidyl-1D-myo-inositol 4-phosphate (1-16:1, 2-18:1) in the cell envelope. phosphatidylinositol 4-kinase (1-16:1, 2-18:1), cell envelope (EC 2.7.1.67), encoded by A0A3F2Y260_DEKBR or A0A3F2Y1H5_DEKBR.
- ATP + 1-phosphatidyl-1D-myo-inositol 4-phosphate (1-16:1, 2-18:1) → H+ + ADP + 1-phosphatidyl-1D-myo-inositol 4,5-bisphosphate (1-16:1, 2-18:1) in the cell envelope. PI 4-P 5-kinase (1-16:1, 2-18:1), cell envelope (EC 2.7.1.68), encoded by A0A3F2Y4J0_DEKBR.
- 1-phosphatidyl-1D-myo-inositol 4,5-bisphosphate (1-16:1, 2-18:1) + H2O → 1-phosphatidyl-1D-myo-inositol 4-phosphate (1-16:1, 2-18:1) + phosphate in the cell envelope. PI 4,5-P2 phosphatase (1-16:1, 2-18:1), cell envelope (EC 3.1.3.-, 3.1.3.36), encoded by A0A3F2Y4D3_DEKBR or A0A3F2XY60_DEKBR.
- 1-phosphatidyl-1D-myo-inositol 4-phosphate (1-16:1, 2-18:1) + H2O → 1-phosphatidyl-1D-myo-inositol (1-16:1, 2-18:1) + phosphate in the cell envelope. PI 4-P phosphatase (1-16:1, 2-18:1), cell envelope (EC 3.1.3.-, 3.1.3.36), encoded by A0A3F2Y4D3_DEKBR or A0A3F2XY60_DEKBR.
- H2O + 1-phosphatidyl-1D-myo-inositol 3,5-bisphosphate (1-18:0, 2-18:1) → phosphate + 1-phosphatidyl-1D-myo-inositol 3-phosphate (1-18:0, 2-18:1) in the cell envelope. PI 3,5-P2 phosphatase (1-18:0, 2-18:1), cell envelope (EC 3.1.3.-, 3.1.3.36), encoded by A0A3F2Y4D3_DEKBR or A0A3F2XY60_DEKBR.
- H2O + 1-phosphatidyl-1D-myo-inositol 3-phosphate (1-18:0, 2-18:1) → 1-phosphatidyl-1D-myo-inositol (1-18:0, 2-18:1) + phosphate in the cell envelope. PI 3-P phosphatase (1-18:0, 2-18:1), cell envelope (EC 3.1.3.-, 3.1.3.36), encoded by A0A3F2Y4D3_DEKBR or A0A3F2XY60_DEKBR.
- ATP + 1-phosphatidyl-1D-myo-inositol (1-18:0, 2-18:1) → H+ + ADP + 1-phosphatidyl-1D-myo-inositol 4-phosphate (1-18:0, 2-18:1) in the cell envelope. phosphatidylinositol 4-kinase (1-18:0, 2-18:1), cell envelope (EC 2.7.1.67), encoded by A0A3F2Y260_DEKBR or A0A3F2Y1H5_DEKBR.
- ATP + 1-phosphatidyl-1D-myo-inositol 4-phosphate (1-18:0, 2-18:1) → H+ + ADP + 1-phosphatidyl-1D-myo-inositol 4,5-bisphosphate (1-18:0, 2-18:1) in the cell envelope. PI 4-P 5-kinase (1-18:0, 2-18:1), cell envelope (EC 2.7.1.68), encoded by A0A3F2Y4J0_DEKBR.
- 1-phosphatidyl-1D-myo-inositol 4,5-bisphosphate (1-18:0, 2-18:1) + H2O → 1-phosphatidyl-1D-myo-inositol 4-phosphate (1-18:0, 2-18:1) + phosphate in the cell envelope. PI 4,5-P2 phosphatase (1-18:0, 2-18:1), cell envelope (EC 3.1.3.-, 3.1.3.36), encoded by A0A3F2Y4D3_DEKBR or A0A3F2XY60_DEKBR.
- 1-phosphatidyl-1D-myo-inositol 4-phosphate (1-18:0, 2-18:1) + H2O → 1-phosphatidyl-1D-myo-inositol (1-18:0, 2-18:1) + phosphate in the cell envelope. PI 4-P phosphatase (1-18:0, 2-18:1), cell envelope (EC 3.1.3.-, 3.1.3.36), encoded by A0A3F2Y4D3_DEKBR or A0A3F2XY60_DEKBR.
- H2O + 1-phosphatidyl-1D-myo-inositol 3,5-bisphosphate (1-18:1, 2-18:1) → phosphate + 1-phosphatidyl-1D-myo-inositol 3-phosphate (1-18:1, 2-18:1) in the cell envelope. PI 3,5-P2 phosphatase (1-18:1, 2-18:1), cell envelope (EC 3.1.3.-, 3.1.3.36), encoded by A0A3F2Y4D3_DEKBR or A0A3F2XY60_DEKBR.
- H2O + 1-phosphatidyl-1D-myo-inositol 3-phosphate (1-18:1, 2-18:1) → 1-phosphatidyl-1D-myo-inositol (1-18:1, 2-18:1) + phosphate in the cell envelope. PI 3-P phosphatase (1-18:1, 2-18:1), cell envelope (EC 3.1.3.-, 3.1.3.36), encoded by A0A3F2Y4D3_DEKBR or A0A3F2XY60_DEKBR.
- ATP + 1-phosphatidyl-1D-myo-inositol (1-18:1, 2-18:1) → H+ + ADP + 1-phosphatidyl-1D-myo-inositol 4-phosphate (1-18:1, 2-18:1) in the cell envelope. phosphatidylinositol 4-kinase (1-18:1, 2-18:1), cell envelope (EC 2.7.1.67), encoded by A0A3F2Y260_DEKBR or A0A3F2Y1H5_DEKBR.
- ATP + 1-phosphatidyl-1D-myo-inositol 4-phosphate (1-18:1, 2-18:1) → H+ + ADP + 1-phosphatidyl-1D-myo-inositol 4,5-bisphosphate (1-18:1, 2-18:1) in the cell envelope. PI 4-P 5-kinase (1-18:1, 2-18:1), cell envelope (EC 2.7.1.68), encoded by A0A3F2Y4J0_DEKBR.
- 1-phosphatidyl-1D-myo-inositol 4,5-bisphosphate (1-18:1, 2-18:1) + H2O → 1-phosphatidyl-1D-myo-inositol 4-phosphate (1-18:1, 2-18:1) + phosphate in the cell envelope. PI 4,5-P2 phosphatase (1-18:1, 2-18:1), cell envelope (EC 3.1.3.-, 3.1.3.36), encoded by A0A3F2Y4D3_DEKBR or A0A3F2XY60_DEKBR.
- 1-phosphatidyl-1D-myo-inositol 4-phosphate (1-18:1, 2-18:1) + H2O → 1-phosphatidyl-1D-myo-inositol (1-18:1, 2-18:1) + phosphate in the cell envelope. PI 4-P phosphatase (1-18:1, 2-18:1), cell envelope (EC 3.1.3.-, 3.1.3.36), encoded by A0A3F2Y4D3_DEKBR or A0A3F2XY60_DEKBR.
- H2O + 1-phosphatidyl-1D-myo-inositol 3,5-bisphosphate (1-16:0, 2-16:1) → phosphate + 1-phosphatidyl-1D-myo-inositol 3-phosphate (1-16:0, 2-16:1) in the cytoplasm. PI 3,5-P2 phosphatase (1-16:0, 2-16:1), cytoplasm (EC 3.1.3.-, 3.1.3.36), encoded by A0A3F2Y4D3_DEKBR or A0A3F2XY60_DEKBR.
- H2O + 1-phosphatidyl-1D-myo-inositol 3-phosphate (1-16:0, 2-16:1) → phosphate + 1-phosphatidyl-1D-myo-inositol (1-16:0, 2-16:1) in the cytoplasm. PI 3-P phosphatase (1-16:0, 2-16:1), cytoplasm (EC 3.1.3.-, 3.1.3.36, 3.1.3.64), encoded by A0A3F2Y4D3_DEKBR or A0A3F2YAD5_DEKBR or A0A3F2XY60_DEKBR or A0A3F2Y9B3_DEKBR.
- H2O + 1-phosphatidyl-1D-myo-inositol 3,5-bisphosphate (1-16:1, 2-16:1) → phosphate + 1-phosphatidyl-1D-myo-inositol 3-phosphate (1-16:1, 2-16:1) in the cytoplasm. PI 3,5-P2 phosphatase (1-16:1, 2-16:1), cytoplasm (EC 3.1.3.-, 3.1.3.36), encoded by A0A3F2Y4D3_DEKBR or A0A3F2XY60_DEKBR.
- H2O + 1-phosphatidyl-1D-myo-inositol 3-phosphate (1-16:1, 2-16:1) → phosphate + 1-phosphatidyl-1D-myo-inositol (1-16:1, 2-16:1) in the cytoplasm. PI 3-P phosphatase (1-16:1, 2-16:1), cytoplasm (EC 3.1.3.-, 3.1.3.36, 3.1.3.64), encoded by A0A3F2Y4D3_DEKBR or A0A3F2YAD5_DEKBR or A0A3F2XY60_DEKBR or A0A3F2Y9B3_DEKBR.
- H2O + 1-phosphatidyl-1D-myo-inositol 3,5-bisphosphate (1-18:0, 2-16:1) → phosphate + 1-phosphatidyl-1D-myo-inositol 3-phosphate (1-18:0, 2-16:1) in the cytoplasm. PI 3,5-P2 phosphatase (1-18:0, 2-16:1), cytoplasm (EC 3.1.3.-, 3.1.3.36), encoded by A0A3F2Y4D3_DEKBR or A0A3F2XY60_DEKBR.
- H2O + 1-phosphatidyl-1D-myo-inositol 3-phosphate (1-18:0, 2-16:1) → phosphate + 1-phosphatidyl-1D-myo-inositol (1-18:0, 2-16:1) in the cytoplasm. PI 3-P phosphatase (1-18:0, 2-16:1), cytoplasm (EC 3.1.3.-, 3.1.3.36, 3.1.3.64), encoded by A0A3F2Y4D3_DEKBR or A0A3F2YAD5_DEKBR or A0A3F2XY60_DEKBR or A0A3F2Y9B3_DEKBR.
- H2O + 1-phosphatidyl-1D-myo-inositol 3,5-bisphosphate (1-18:1, 2-16:1) → phosphate + 1-phosphatidyl-1D-myo-inositol 3-phosphate (1-18:1, 2-16:1) in the cytoplasm. PI 3,5-P2 phosphatase (1-18:1, 2-16:1), cytoplasm (EC 3.1.3.-, 3.1.3.36), encoded by A0A3F2Y4D3_DEKBR or A0A3F2XY60_DEKBR.
- H2O + 1-phosphatidyl-1D-myo-inositol 3-phosphate (1-18:1, 2-16:1) → phosphate + 1-phosphatidyl-1D-myo-inositol (1-18:1, 2-16:1) in the cytoplasm. PI 3-P phosphatase (1-18:1, 2-16:1), cytoplasm (EC 3.1.3.-, 3.1.3.36, 3.1.3.64), encoded by A0A3F2Y4D3_DEKBR or A0A3F2YAD5_DEKBR or A0A3F2XY60_DEKBR or A0A3F2Y9B3_DEKBR.
- H2O + 1-phosphatidyl-1D-myo-inositol 3,5-bisphosphate (1-16:0, 2-18:1) → phosphate + 1-phosphatidyl-1D-myo-inositol 3-phosphate (1-16:0, 2-18:1) in the cytoplasm. PI 3,5-P2 phosphatase (1-16:0, 2-18:1), cytoplasm (EC 3.1.3.-, 3.1.3.36), encoded by A0A3F2Y4D3_DEKBR or A0A3F2XY60_DEKBR.
- H2O + 1-phosphatidyl-1D-myo-inositol 3-phosphate (1-16:0, 2-18:1) → phosphate + 1-phosphatidyl-1D-myo-inositol (1-16:0, 2-18:1) in the cytoplasm. PI 3-P phosphatase (1-16:0, 2-18:1), cytoplasm (EC 3.1.3.-, 3.1.3.36, 3.1.3.64), encoded by A0A3F2Y4D3_DEKBR or A0A3F2YAD5_DEKBR or A0A3F2XY60_DEKBR or A0A3F2Y9B3_DEKBR.
- H2O + 1-phosphatidyl-1D-myo-inositol 3,5-bisphosphate (1-16:1, 2-18:1) → phosphate + 1-phosphatidyl-1D-myo-inositol 3-phosphate (1-16:1, 2-18:1) in the cytoplasm. PI 3,5-P2 phosphatase (1-16:1, 2-18:1), cytoplasm (EC 3.1.3.-, 3.1.3.36), encoded by A0A3F2Y4D3_DEKBR or A0A3F2XY60_DEKBR.
- H2O + 1-phosphatidyl-1D-myo-inositol 3-phosphate (1-16:1, 2-18:1) → phosphate + 1-phosphatidyl-1D-myo-inositol (1-16:1, 2-18:1) in the cytoplasm. PI 3-P phosphatase (1-16:1, 2-18:1), cytoplasm (EC 3.1.3.-, 3.1.3.36, 3.1.3.64), encoded by A0A3F2Y4D3_DEKBR or A0A3F2YAD5_DEKBR or A0A3F2XY60_DEKBR or A0A3F2Y9B3_DEKBR.
- H2O + 1-phosphatidyl-1D-myo-inositol 3,5-bisphosphate (1-18:0, 2-18:1) → phosphate + 1-phosphatidyl-1D-myo-inositol 3-phosphate (1-18:0, 2-18:1) in the cytoplasm. PI 3,5-P2 phosphatase (1-18:0, 2-18:1), cytoplasm (EC 3.1.3.-, 3.1.3.36), encoded by A0A3F2Y4D3_DEKBR or A0A3F2XY60_DEKBR.
- H2O + 1-phosphatidyl-1D-myo-inositol 3-phosphate (1-18:0, 2-18:1) → phosphate + 1-phosphatidyl-1D-myo-inositol (1-18:0, 2-18:1) in the cytoplasm. PI 3-P phosphatase (1-18:0, 2-18:1), cytoplasm (EC 3.1.3.-, 3.1.3.36, 3.1.3.64), encoded by A0A3F2Y4D3_DEKBR or A0A3F2YAD5_DEKBR or A0A3F2XY60_DEKBR or A0A3F2Y9B3_DEKBR.
- H2O + 1-phosphatidyl-1D-myo-inositol 3,5-bisphosphate (1-18:1, 2-18:1) → phosphate + 1-phosphatidyl-1D-myo-inositol 3-phosphate (1-18:1, 2-18:1) in the cytoplasm. PI 3,5-P2 phosphatase (1-18:1, 2-18:1), cytoplasm (EC 3.1.3.-, 3.1.3.36), encoded by A0A3F2Y4D3_DEKBR or A0A3F2XY60_DEKBR.
- H2O + 1-phosphatidyl-1D-myo-inositol 3-phosphate (1-18:1, 2-18:1) → phosphate + 1-phosphatidyl-1D-myo-inositol (1-18:1, 2-18:1) in the cytoplasm. PI 3-P phosphatase (1-18:1, 2-18:1), cytoplasm (EC 3.1.3.-, 3.1.3.36, 3.1.3.64), encoded by A0A3F2Y4D3_DEKBR or A0A3F2YAD5_DEKBR or A0A3F2XY60_DEKBR or A0A3F2Y9B3_DEKBR.
- H2O + 1-phosphatidyl-1D-myo-inositol 4,5-bisphosphate (1-16:0, 2-16:1) → phosphate + 1-phosphatidyl-1D-myo-inositol 4-phosphate (1-16:0, 2-16:1) in the cytoplasm. PI 4,5-P2 phosphatase (1-16:0, 2-16:1), cytoplasm (EC 3.1.3.-, 3.1.3.36), encoded by A0A3F2Y4D3_DEKBR or A0A3F2XY60_DEKBR.
- H2O + 1-phosphatidyl-1D-myo-inositol 4-phosphate (1-16:0, 2-16:1) → phosphate + 1-phosphatidyl-1D-myo-inositol (1-16:0, 2-16:1) in the cytoplasm. PI 4-P phosphatase (1-16:0, 2-16:1), cytoplasm (EC 3.1.3.-, 3.1.3.36), encoded by A0A3F2Y4D3_DEKBR or A0A3F2XY60_DEKBR.
- H2O + 1-phosphatidyl-1D-myo-inositol 4,5-bisphosphate (1-16:1, 2-16:1) → phosphate + 1-phosphatidyl-1D-myo-inositol 4-phosphate (1-16:1, 2-16:1) in the cytoplasm. PI 4,5-P2 phosphatase (1-16:1, 2-16:1), cytoplasm (EC 3.1.3.-, 3.1.3.36), encoded by A0A3F2Y4D3_DEKBR or A0A3F2XY60_DEKBR.
- H2O + 1-phosphatidyl-1D-myo-inositol 4-phosphate (1-16:1, 2-16:1) → phosphate + 1-phosphatidyl-1D-myo-inositol (1-16:1, 2-16:1) in the cytoplasm. PI 4-P phosphatase (1-16:1, 2-16:1), cytoplasm (EC 3.1.3.-, 3.1.3.36), encoded by A0A3F2Y4D3_DEKBR or A0A3F2XY60_DEKBR.
- H2O + 1-phosphatidyl-1D-myo-inositol 4,5-bisphosphate (1-18:0, 2-16:1) → phosphate + 1-phosphatidyl-1D-myo-inositol 4-phosphate (1-18:0, 2-16:1) in the cytoplasm. PI 4,5-P2 phosphatase (1-18:0, 2-16:1), cytoplasm (EC 3.1.3.-, 3.1.3.36), encoded by A0A3F2Y4D3_DEKBR or A0A3F2XY60_DEKBR.
- H2O + 1-phosphatidyl-1D-myo-inositol 4-phosphate (1-18:0, 2-16:1) → phosphate + 1-phosphatidyl-1D-myo-inositol (1-18:0, 2-16:1) in the cytoplasm. PI 4-P phosphatase (1-18:0, 2-16:1), cytoplasm (EC 3.1.3.-, 3.1.3.36), encoded by A0A3F2Y4D3_DEKBR or A0A3F2XY60_DEKBR.
- H2O + 1-phosphatidyl-1D-myo-inositol 4,5-bisphosphate (1-18:1, 2-16:1) → phosphate + 1-phosphatidyl-1D-myo-inositol 4-phosphate (1-18:1, 2-16:1) in the cytoplasm. PI 4,5-P2 phosphatase (1-18:1, 2-16:1), cytoplasm (EC 3.1.3.-, 3.1.3.36), encoded by A0A3F2Y4D3_DEKBR or A0A3F2XY60_DEKBR.
- H2O + 1-phosphatidyl-1D-myo-inositol 4-phosphate (1-18:1, 2-16:1) → phosphate + 1-phosphatidyl-1D-myo-inositol (1-18:1, 2-16:1) in the cytoplasm. PI 4-P phosphatase (1-18:1, 2-16:1), cytoplasm (EC 3.1.3.-, 3.1.3.36), encoded by A0A3F2Y4D3_DEKBR or A0A3F2XY60_DEKBR.
- H2O + 1-phosphatidyl-1D-myo-inositol 4,5-bisphosphate (1-16:0, 2-18:1) → phosphate + 1-phosphatidyl-1D-myo-inositol 4-phosphate (1-16:0, 2-18:1) in the cytoplasm. PI 4,5-P2 phosphatase (1-16:0, 2-18:1), cytoplasm (EC 3.1.3.-, 3.1.3.36), encoded by A0A3F2Y4D3_DEKBR or A0A3F2XY60_DEKBR.
- H2O + 1-phosphatidyl-1D-myo-inositol 4-phosphate (1-16:0, 2-18:1) → phosphate + 1-phosphatidyl-1D-myo-inositol (1-16:0, 2-18:1) in the cytoplasm. PI 4-P phosphatase (1-16:0, 2-18:1), cytoplasm (EC 3.1.3.-, 3.1.3.36), encoded by A0A3F2Y4D3_DEKBR or A0A3F2XY60_DEKBR.
- H2O + 1-phosphatidyl-1D-myo-inositol 4,5-bisphosphate (1-16:1, 2-18:1) → phosphate + 1-phosphatidyl-1D-myo-inositol 4-phosphate (1-16:1, 2-18:1) in the cytoplasm. PI 4,5-P2 phosphatase (1-16:1, 2-18:1), cytoplasm (EC 3.1.3.-, 3.1.3.36), encoded by A0A3F2Y4D3_DEKBR or A0A3F2XY60_DEKBR.
- H2O + 1-phosphatidyl-1D-myo-inositol 4-phosphate (1-16:1, 2-18:1) → phosphate + 1-phosphatidyl-1D-myo-inositol (1-16:1, 2-18:1) in the cytoplasm. PI 4-P phosphatase (1-16:1, 2-18:1), cytoplasm (EC 3.1.3.-, 3.1.3.36), encoded by A0A3F2Y4D3_DEKBR or A0A3F2XY60_DEKBR.
- H2O + 1-phosphatidyl-1D-myo-inositol 4,5-bisphosphate (1-18:0, 2-18:1) → phosphate + 1-phosphatidyl-1D-myo-inositol 4-phosphate (1-18:0, 2-18:1) in the cytoplasm. PI 4,5-P2 phosphatase (1-18:0, 2-18:1), cytoplasm (EC 3.1.3.-, 3.1.3.36), encoded by A0A3F2Y4D3_DEKBR or A0A3F2XY60_DEKBR.
- H2O + 1-phosphatidyl-1D-myo-inositol 4-phosphate (1-18:0, 2-18:1) → phosphate + 1-phosphatidyl-1D-myo-inositol (1-18:0, 2-18:1) in the cytoplasm. PI 4-P phosphatase (1-18:0, 2-18:1), cytoplasm (EC 3.1.3.-, 3.1.3.36), encoded by A0A3F2Y4D3_DEKBR or A0A3F2XY60_DEKBR.
- H2O + 1-phosphatidyl-1D-myo-inositol 4,5-bisphosphate (1-18:1, 2-18:1) → phosphate + 1-phosphatidyl-1D-myo-inositol 4-phosphate (1-18:1, 2-18:1) in the cytoplasm. PI 4,5-P2 phosphatase (1-18:1, 2-18:1), cytoplasm (EC 3.1.3.-, 3.1.3.36), encoded by A0A3F2Y4D3_DEKBR or A0A3F2XY60_DEKBR.
- H2O + 1-phosphatidyl-1D-myo-inositol 4-phosphate (1-18:1, 2-18:1) → phosphate + 1-phosphatidyl-1D-myo-inositol (1-18:1, 2-18:1) in the cytoplasm. PI 4-P phosphatase (1-18:1, 2-18:1), cytoplasm (EC 3.1.3.-, 3.1.3.36), encoded by A0A3F2Y4D3_DEKBR or A0A3F2XY60_DEKBR.